Purine metabolism - Mycobacterium florentinum
KEGG pathway mfj00230
Organism: Mycobacterium florentinum (Prokaryotes > Bacteria > Actinomycetota > Mycobacterium)
Derived from the reference map by orthology, which does not show that the pathway is active here.
Class: Metabolism > Nucleotide metabolism

[De novo purine biosynthesis, PRPP + glutamine => IMP (module M00048, complete in this genome)]
1) 5-Phospho-alpha-D-ribose 1-diphosphate + L-Glutamine => 5-Phosphoribosylamine. 5-Phosphoribosylamine + Diphosphate + L-Glutamate <=> L-Glutamine + 5-Phospho-alpha-D-ribose 1-diphosphate + H2O (R01072, EC 2.4.2.14). Catalysed by amidophosphoribosyltransferase: purF (MFLOJ_42440).
2) 5-Phosphoribosylamine => 5'-Phosphoribosylglycinamide. ATP + 5-Phosphoribosylamine + Glycine <=> ADP + Orthophosphate + 5'-Phosphoribosylglycinamide (R04144, EC 6.3.4.13). Catalysed by phosphoribosylamine---glycine ligase: purD (MFLOJ_41900).
3) 5'-Phosphoribosylglycinamide => 5'-Phosphoribosyl-N-formylglycinamide. 10-Formyltetrahydrofolate + 5'-Phosphoribosylglycinamide <=> Tetrahydrofolate + 5'-Phosphoribosyl-N-formylglycinamide (R04325, EC 2.1.2.2). Catalysed by phosphoribosylglycinamide formyltransferase 1: purN (MFLOJ_45740). Alternatively: Formate + ATP + 5'-Phosphoribosylglycinamide <=> ADP + Orthophosphate + 5'-Phosphoribosyl-N-formylglycinamide (R06974, EC 6.3.1.21). Catalysed by phosphoribosylglycinamide formyltransferase 2: purT (MFLOJ_29010).
4) 5'-Phosphoribosyl-N-formylglycinamide => 2-(Formamido)-N1-(5'-phosphoribosyl)acetamidine. ATP + 5'-Phosphoribosyl-N-formylglycinamide + L-Glutamine + H2O <=> ADP + Orthophosphate + 2-(Formamido)-N1-(5'-phosphoribosyl)acetamidine + L-Glutamate (R04463, EC 6.3.5.3). Catalysed by phosphoribosylformylglycinamidine synthase subunit PurS: purS (MFLOJ_42080); phosphoribosylformylglycinamidine synthase subunit PurQ / glutaminase: purQ (MFLOJ_42090); phosphoribosylformylglycinamidine synthase subunit PurL: purL (MFLOJ_42400).
5) 2-(Formamido)-N1-(5'-phosphoribosyl)acetamidine => Aminoimidazole ribotide. ATP + 2-(Formamido)-N1-(5'-phosphoribosyl)acetamidine <=> ADP + Orthophosphate + Aminoimidazole ribotide (R04208, EC 6.3.3.1). Catalysed by phosphoribosylformylglycinamidine cyclo-ligase: purM (MFLOJ_42450).
6) Aminoimidazole ribotide => 5-Carboxyamino-1-(5-phospho-D-ribosyl)imidazole. ATP + Aminoimidazole ribotide + HCO3- <=> ADP + Orthophosphate + 5-Carboxyamino-1-(5-phospho-D-ribosyl)imidazole (R07404, EC 6.3.4.18). Catalysed by 5-(carboxyamino)imidazole ribonucleotide synthase: purK (MFLOJ_22260).
7) 5-Carboxyamino-1-(5-phospho-D-ribosyl)imidazole <=> 1-(5-Phospho-D-ribosyl)-5-amino-4-imidazolecarboxylate (R07405, EC 5.4.99.18). Catalysed by 5-(carboxyamino)imidazole ribonucleotide mutase: purE (MFLOJ_22250).
8) 1-(5-Phospho-D-ribosyl)-5-amino-4-imidazolecarboxylate <=> 1-(5'-Phosphoribosyl)-5-amino-4-(N-succinocarboxamide)-imidazole. ATP + 1-(5-Phospho-D-ribosyl)-5-amino-4-imidazolecarboxylate + L-Aspartate <=> ADP + Orthophosphate + 1-(5'-Phosphoribosyl)-5-amino-4-(N-succinocarboxamide)-imidazole (R04591, EC 6.3.2.6). Catalysed by phosphoribosylaminoimidazole-succinocarboxamide synthase: purC (MFLOJ_41980).
9) 1-(5'-Phosphoribosyl)-5-amino-4-(N-succinocarboxamide)-imidazole <=> 1-(5'-Phosphoribosyl)-5-amino-4-imidazolecarboxamide. 1-(5'-Phosphoribosyl)-5-amino-4-(N-succinocarboxamide)-imidazole <=> Fumarate + 1-(5'-Phosphoribosyl)-5-amino-4-imidazolecarboxamide (R04559, EC 4.3.2.2). Catalysed by adenylosuccinate lyase: purB (MFLOJ_41950).
10) 1-(5'-Phosphoribosyl)-5-amino-4-imidazolecarboxamide => 1-(5'-Phosphoribosyl)-5-formamido-4-imidazolecarboxamide. 10-Formyltetrahydrofolate + 1-(5'-Phosphoribosyl)-5-amino-4-imidazolecarboxamide <=> Tetrahydrofolate + 1-(5'-Phosphoribosyl)-5-formamido-4-imidazolecarboxamide (R04560, EC 2.1.2.3). Catalysed by phosphoribosylaminoimidazolecarboxamide formyltransferase / IMP cyclohydrolase: purH (MFLOJ_45750).
11) 1-(5'-Phosphoribosyl)-5-formamido-4-imidazolecarboxamide <=> IMP. IMP + H2O <=> 1-(5'-Phosphoribosyl)-5-formamido-4-imidazolecarboxamide (R01127, EC 3.5.4.10). Catalysed by phosphoribosylaminoimidazolecarboxamide formyltransferase / IMP cyclohydrolase: purH.

[Guanine ribonucleotide biosynthesis, IMP => GDP,GTP (module M00050, complete in this genome)]
1) IMP => Xanthosine 5'-phosphate. IMP + NAD+ + H2O <=> Xanthosine 5'-phosphate + NADH + H+ (R01130, EC 1.1.1.205). Catalysed by IMP dehydrogenase: MFLOJ_23490, guaB (MFLOJ_23500).
2) Xanthosine 5'-phosphate => GMP. ATP + Xanthosine 5'-phosphate + Ammonia <=> AMP + Diphosphate + GMP (R01230, EC 6.3.5.2). Catalysed by GMP synthase (glutamine-hydrolysing): guaA (MFLOJ_23360). Alternatively: ATP + Xanthosine 5'-phosphate + L-Glutamine + H2O <=> AMP + Diphosphate + GMP + L-Glutamate (R01231, EC 6.3.5.2). Catalysed by GMP synthase (glutamine-hydrolysing): guaA.
3) GMP <=> GDP. ATP + GMP <=> ADP + GDP (R00332, EC 2.7.4.8). Catalysed by guanylate kinase: gmk (MFLOJ_11930).
4) GDP <=> GTP. ATP + GDP <=> ADP + GTP (R00330, EC 2.7.4.6). Catalysed by nucleoside-diphosphate kinase: ndkA (MFLOJ_52350).

[Adenine ribonucleotide biosynthesis, IMP => ADP,ATP (module M00049, complete in this genome)]
1) IMP => N6-(1,2-Dicarboxyethyl)-AMP. GTP + IMP + L-Aspartate <=> GDP + Orthophosphate + N6-(1,2-Dicarboxyethyl)-AMP (R01135, EC 6.3.4.4). Catalysed by adenylosuccinate synthase: purA (MFLOJ_29030).
2) N6-(1,2-Dicarboxyethyl)-AMP => AMP. N6-(1,2-Dicarboxyethyl)-AMP <=> Fumarate + AMP (R01083, EC 4.3.2.2). Catalysed by adenylosuccinate lyase: purB.
3) AMP <=> ADP. ATP + AMP <=> 2 ADP (R00127, EC 2.7.4.3). Catalysed by adenylate kinase: adk (MFLOJ_25210).
4) ADP <=> ATP. ATP + NDP <=> ADP + Nucleoside triphosphate (R00331, EC 2.7.4.6). Catalysed by nucleoside-diphosphate kinase: ndkA.

[Deoxyribonucleotide biosynthesis, ADP/GDP/CDP/UDP => dATP/dGTP/dCTP/dUTP (module M00053, complete in this genome)]
1) ADP => dADP. dADP + Thioredoxin disulfide + H2O <=> Thioredoxin + ADP (R02017, EC 1.17.4.1). Catalysed by ribonucleoside-diphosphate reductase alpha chain: nrdE (MFLOJ_18180); ribonucleoside-diphosphate reductase beta chain: nrdF2 (MFLOJ_18070), MFLOJ_30730, nrdB (MFLOJ_30800).
2) dADP <=> dATP. ATP + dADP <=> ADP + dATP (R01137, EC 2.7.4.6). Catalysed by nucleoside-diphosphate kinase: ndkA.
3) New starting compound: GDP => dGDP. dGDP + Thioredoxin disulfide + H2O <=> GDP + Thioredoxin (R02019, EC 1.17.4.1). Catalysed by ribonucleoside-diphosphate reductase alpha chain: nrdE; ribonucleoside-diphosphate reductase beta chain: nrdF2, MFLOJ_30730, nrdB.
4) dGDP <=> dGTP. ATP + dGDP <=> ADP + dGTP (R01857, EC 2.7.4.6). Catalysed by nucleoside-diphosphate kinase: ndkA.
5) New starting compound: CDP => dCDP. dCDP + Thioredoxin disulfide + H2O <=> Thioredoxin + CDP (R02024, EC 1.17.4.1). Catalysed by ribonucleoside-diphosphate reductase alpha chain: nrdE; ribonucleoside-diphosphate reductase beta chain: nrdF2, MFLOJ_30730, nrdB.
6) dCDP => dCTP. ATP + dCDP <=> ADP + dCTP (R02326, EC 2.7.4.6). Catalysed by nucleoside-diphosphate kinase: ndkA.
7) New starting compound: UDP => dUDP. dUDP + Thioredoxin disulfide + H2O <=> Thioredoxin + UDP (R02018, EC 1.17.4.1). Catalysed by ribonucleoside-diphosphate reductase alpha chain: nrdE; ribonucleoside-diphosphate reductase beta chain: nrdF2, MFLOJ_30730, nrdB.
8) dUDP => dUTP. ATP + dUDP <=> ADP + dUTP (R02331, EC 2.7.4.6). Catalysed by nucleoside-diphosphate kinase: ndkA.

[Guanine ribonucleotide degradation, GMP => Urate (module M00959, partly present)]
1) GMP => Guanosine. Reaction R01227. No gene is listed for this step.
2) Guanosine <=> Guanine. Guanosine + Orthophosphate <=> Guanine + alpha-D-Ribose 1-phosphate (R02147, EC 2.4.2.1). Catalysed by purine-nucleoside phosphorylase: punA (MFLOJ_22630); purine-nucleoside/S-methyl-5'-thioadenosine phosphorylase / adenosine deaminase: MFLOJ_01720.
3) Guanine => Xanthine. Guanine + H2O <=> Xanthine + Ammonia (R01676, EC 3.5.4.3). Catalysed by guanine deaminase: MFLOJ_29830.
4) Xanthine => Urate. Reaction R02103 or R02107. No gene is listed for this step.

[Further reactions]
  Adenosine => Inosine. Adenosine + H2O <=> Inosine + Ammonia (R01560, EC 3.5.4.4). Catalysed by adenosine deaminase: add (MFLOJ_22750); purine-nucleoside/S-methyl-5'-thioadenosine phosphorylase / adenosine deaminase: MFLOJ_01720.
  Inosine <=> Hypoxanthine. Inosine + Orthophosphate <=> Hypoxanthine + alpha-D-Ribose 1-phosphate (R01863, EC 2.4.2.1). Catalysed by purine-nucleoside phosphorylase: punA; purine-nucleoside/S-methyl-5'-thioadenosine phosphorylase / adenosine deaminase: MFLOJ_01720.
  D-Ribose 5-phosphate => 5-Phospho-alpha-D-ribose 1-diphosphate. ATP + D-Ribose 5-phosphate <=> AMP + 5-Phospho-alpha-D-ribose 1-diphosphate (R01049, EC 2.7.6.1). Catalysed by ribose-phosphate pyrophosphokinase: prs (MFLOJ_46740).
  1-(5'-Phosphoribosyl)-5-amino-4-imidazolecarboxamide <=> 5-Amino-4-imidazolecarboxyamide. 1-(5'-Phosphoribosyl)-5-amino-4-imidazolecarboxamide + Diphosphate <=> 5-Amino-4-imidazolecarboxyamide + 5-Phospho-alpha-D-ribose 1-diphosphate (R04378, EC 2.4.2.7). Catalysed by adenine phosphoribosyltransferase: apt (MFLOJ_12850).
  Hypoxanthine => IMP. IMP + Diphosphate <=> Hypoxanthine + 5-Phospho-alpha-D-ribose 1-diphosphate (R01132, EC 2.4.2.8). Catalysed by hypoxanthine phosphoribosyltransferase: hpt (MFLOJ_40020).
  Adenine <=> Deoxyadenosine. Deoxyadenosine + Orthophosphate <=> Adenine + 2-Deoxy-D-ribose 1-phosphate (R02557, EC 2.4.2.1). Catalysed by purine-nucleoside phosphorylase: punA.
  dAMP <=> dADP. ATP + dAMP <=> ADP + dADP (R01547, EC 2.7.4.3). Catalysed by adenylate kinase: adk.
  Deoxyadenosine => Deoxyinosine. Deoxyadenosine + H2O <=> Deoxyinosine + Ammonia (R02556, EC 3.5.4.4). Catalysed by adenosine deaminase: add.
  Deoxyinosine <=> Hypoxanthine. Deoxyinosine + Orthophosphate <=> Hypoxanthine + 2-Deoxy-D-ribose 1-phosphate (R02748, EC 2.4.2.1). Catalysed by purine-nucleoside phosphorylase: punA.
  AMP <=> Adenine. AMP + Diphosphate <=> Adenine + 5-Phospho-alpha-D-ribose 1-diphosphate (R00190, EC 2.4.2.7). Catalysed by adenine phosphoribosyltransferase: apt.
  Inosine => Hypoxanthine. Inosine + H2O <=> Hypoxanthine + D-Ribose (R01770, EC 3.2.2.1). Catalysed by purine nucleosidase: MFLOJ_23310.
  Adenosine <=> AMP. ATP + Adenosine <=> ADP + AMP (R00185, EC 2.7.1.20). Catalysed by adenosine kinase: adoK (MFLOJ_01160).
  Adenosine => Adenine. Adenosine + H2O <=> Adenine + D-Ribose (R01245, EC 3.2.2.1). Catalysed by purine nucleosidase: MFLOJ_23310.
  Adenosine <=> Adenine. Adenosine + Orthophosphate <=> Adenine + alpha-D-Ribose 1-phosphate (R01561, EC 2.4.2.1). Catalysed by purine-nucleoside phosphorylase: punA; purine-nucleoside/S-methyl-5'-thioadenosine phosphorylase / adenosine deaminase: MFLOJ_01720.
  Xanthine => Xanthosine 5'-phosphate. Xanthosine 5'-phosphate + Diphosphate <=> Xanthine + 5-Phospho-alpha-D-ribose 1-diphosphate (R02142, EC 2.4.2.8). Catalysed by hypoxanthine phosphoribosyltransferase: hpt.
  Xanthosine => Xanthine. Xanthosine + H2O <=> Xanthine + D-Ribose (R02143, EC 3.2.2.1). Catalysed by purine nucleosidase: MFLOJ_23310.
  Xanthosine <=> Xanthine. Xanthosine + Orthophosphate <=> Xanthine + alpha-D-Ribose 1-phosphate (R02297, EC 2.4.2.1). Catalysed by purine-nucleoside phosphorylase: punA.
  Urea => HCO3- + Ammonia. Urea + 2 H2O <=> HCO3- + 2 Ammonia (R13420, EC 3.5.1.5). Catalysed by urease subunit alpha: ureC (MFLOJ_06180); urease subunit beta: ureB (MFLOJ_06190); urease subunit gamma: ureA (MFLOJ_06200).
  ADP => P1,P4-Bis(5'-adenosyl)tetraphosphate. ADP + ATP <=> Orthophosphate + P1,P4-Bis(5'-adenosyl)tetraphosphate (R00126, EC 2.7.7.53). Catalysed by ATP adenylyltransferase: MFLOJ_13130.
  ATP => AMP. ATP + H2O <=> AMP + Diphosphate (R00087, EC 3.6.1.9). Catalysed by nucleoside triphosphate diphosphatase: MFLOJ_46790.
  ATP => 3',5'-Cyclic AMP. ATP <=> 3',5'-Cyclic AMP + Diphosphate (R00089, EC 4.6.1.1). Catalysed by adenylate cyclase: MFLOJ_05680, MFLOJ_08180, cya (MFLOJ_09710), cyaO (MFLOJ_26540), MFLOJ_39860, MFLOJ_47380, MFLOJ_49290.
  GMP => IMP. IMP + Ammonia + NADP+ <=> GMP + NADPH + H+ (R01134, EC 1.7.1.7). Catalysed by GMP reductase: guaB1 (MFLOJ_06250).
  Guanosine => Guanine. Guanosine + H2O <=> Guanine + D-Ribose (R01677, EC 3.2.2.1). Catalysed by purine nucleosidase: MFLOJ_23310.
  Guanine => GMP. GMP + Diphosphate <=> Guanine + 5-Phospho-alpha-D-ribose 1-diphosphate (R01229, EC 2.4.2.8). Catalysed by hypoxanthine phosphoribosyltransferase: hpt.
  dGTP => dGMP. dGTP + H2O <=> dGMP + Diphosphate (R01855, EC 3.6.1.-). Catalysed by XTP/dITP diphosphohydrolase: MFLOJ_50390.
  dGMP <=> dGDP. ATP + dGMP <=> ADP + dGDP (R02090, EC 2.7.4.8). Catalysed by guanylate kinase: gmk.
  N6-Succino-2-amino-2'-deoxyadenylate => dZMP. N6-Succino-2-amino-2'-deoxyadenylate <=> dZMP + Fumarate (R12851, EC 4.3.2.2). Catalysed by adenylosuccinate lyase: purB.
  dZMP => dZDP. dZMP + ATP <=> dZDP + ADP (R12852, EC 2.7.4.8). Catalysed by guanylate kinase: gmk.
  dZDP => dZTP. dZDP + ATP <=> dZTP + ADP (R12853, EC 2.7.4.6). Catalysed by nucleoside-diphosphate kinase: ndkA.
  Deoxyguanosine <=> Guanine. Deoxyguanosine + Orthophosphate <=> Guanine + 2-Deoxy-D-ribose 1-phosphate (R01969, EC 2.4.2.1). Catalysed by purine-nucleoside phosphorylase: punA.
  dGTP => Deoxyguanosine. dGTP + H2O <=> Deoxyguanosine + Triphosphate (R01856, EC 3.1.5.1). Catalysed by dGTPase: dgt (MFLOJ_53800).
  GTP => GMP. GTP + H2O <=> GMP + Diphosphate (R00426, EC 3.6.1.9). Catalysed by nucleoside triphosphate diphosphatase: MFLOJ_46790.
  GTP => Guanosine 3'-diphosphate 5'-triphosphate. ATP + GTP <=> AMP + Guanosine 3'-diphosphate 5'-triphosphate (R00429, EC 2.7.6.5). Catalysed by GTP diphosphokinase / guanosine-3',5'-bis(diphosphate) 3'-diphosphatase: relA (MFLOJ_12840).
  Guanosine 3'-diphosphate 5'-triphosphate <=> Guanosine 3',5'-bis(diphosphate). Guanosine 3'-diphosphate 5'-triphosphate + H2O <=> Guanosine 3',5'-bis(diphosphate) + Orthophosphate (R03409, EC 3.6.1.11, 3.6.1.40). Catalysed by exopolyphosphatase / guanosine-5'-triphosphate,3'-diphosphate pyrophosphatase: MFLOJ_27590, MFLOJ_46840.
  Guanosine 3',5'-bis(diphosphate) <=> GDP. Guanosine 3',5'-bis(diphosphate) + H2O <=> GDP + Diphosphate (R00336, EC 3.1.7.2). Catalysed by GTP diphosphokinase / guanosine-3',5'-bis(diphosphate) 3'-diphosphatase: relA.
  GTP => 3',5'-Cyclic GMP. GTP <=> 3',5'-Cyclic GMP + Diphosphate (R00434, EC 4.6.1.1). Catalysed by adenylate cyclase: MFLOJ_05680, MFLOJ_08180, cya, cyaO, MFLOJ_39860, MFLOJ_47380, MFLOJ_49290.
  IDP <=> ITP. ATP + IDP <=> ADP + ITP (R00722, EC 2.7.4.6). Catalysed by nucleoside-diphosphate kinase: ndkA.
  ITP => IMP. ITP + H2O <=> IMP + Diphosphate (R00720, EC 3.6.1.66). Catalysed by XTP/dITP diphosphohydrolase: MFLOJ_50390; nucleoside triphosphate diphosphatase: MFLOJ_46790.
  alpha-D-Ribose 1-phosphate <=> D-Ribose 5-phosphate (R01057, EC 5.4.2.2). Catalysed by phosphoglucomutase: pgm (MFLOJ_18780).
  XTP => Xanthosine 5'-phosphate. XTP + H2O <=> Xanthosine 5'-phosphate + Diphosphate (R02720, EC 3.6.1.66). Catalysed by XTP/dITP diphosphohydrolase: MFLOJ_50390.
  dIDP <=> dITP. ATP + dIDP <=> ADP + dITP (R03530, EC 2.7.4.6). Catalysed by nucleoside-diphosphate kinase: ndkA.
  dITP => 2'-Deoxyinosine 5'-phosphate. dITP + H2O <=> 2'-Deoxyinosine 5'-phosphate + Diphosphate (R03531, EC 3.6.1.66). Catalysed by XTP/dITP diphosphohydrolase: MFLOJ_50390.
  Sulfate => Adenylyl sulfate. ATP + Sulfate <=> Diphosphate + Adenylyl sulfate (R00529, EC 2.7.7.4). Catalysed by bifunctional enzyme CysN/CysC: MFLOJ_48430, cysNC (MFLOJ_49630); sulfate adenylyltransferase subunit 2: MFLOJ_48440, cysD (MFLOJ_49620).
  Adenylyl sulfate => 3'-Phosphoadenylyl sulfate. ATP + Adenylyl sulfate <=> ADP + 3'-Phosphoadenylyl sulfate (R00509, EC 2.7.1.25). Catalysed by bifunctional enzyme CysN/CysC: MFLOJ_48430, cysNC.
  Adenylyl sulfate => P1,P4-Bis(5'-adenosyl)tetraphosphate. Adenylyl sulfate + ATP <=> Sulfate + P1,P4-Bis(5'-adenosyl)tetraphosphate (R01618, EC 2.7.7.53). Catalysed by ATP adenylyltransferase: MFLOJ_13130.

[Modules complete in this genome]
  De novo purine biosynthesis, PRPP + glutamine => IMP (M00048)
  Adenine ribonucleotide biosynthesis, IMP => ADP,ATP (M00049)
  Guanine ribonucleotide biosynthesis, IMP => GDP,GTP (M00050)
  Deoxyribonucleotide biosynthesis, ADP/GDP/CDP/UDP => dATP/dGTP/dCTP/dUTP (M00053)
  PRPP biosynthesis, ribose-5P => PRPP (M00005)
